Cellulose degradation in Bipolaris maydis C5

Class: Glycan metabolism. Proteins placed by automatic annotation (unreviewed entries).

Other members. Genes: COCHEDRAFT_1137299 (M2TWV3), COCHEDRAFT_1031402 (M2U8E5), COCHEDRAFT_1093775 (M2ULB2), COCHEDRAFT_1196055 (M2UMD8)
